# Phytohormone action > signalling peptides > NCRP (non-cysteine-rich-peptide) category

Organism: Manihot esculenta
Source: MapMan bin assignment (MapMan store resource 540)

Phytohormone action > signalling peptides > NCRP (non-cysteine-rich-peptide) category > PIP/PIPL-peptide activity (20):
LOC110606457, manes.12g114900, LOC110616235, manes.13g118000, LOC110619797, manes.s045400, manes.18g042500, manes.05g178300, manes.10g076900, manes.s093500, manes.11g128100, manes.s018000, manes.s045500, manes.s045300, LOC110615251, LOC110624440, manes.s045200, manes.18g042400, manes.05g178200, manes.07g070000

Phytohormone action > signalling peptides > NCRP (non-cysteine-rich-peptide) category > CLE-peptide activity (38):
- LOC110600420 (CLAVATA3/ESR (CLE)-related protein 12)
- LOC110615104 (CLAVATA3/ESR (CLE)-related protein 25)
- LOC110615356 (CLAVATA3/ESR (CLE)-related protein 10)
- LOC110617892 (CLAVATA3/ESR (CLE)-related protein 27)
- LOC110625741 (protein CLAVATA 3)
- LOC122721915 (CLAVATA3/ESR (CLE)-related protein 25)
- LOC122722006 (CLAVATA3/ESR (CLE)-related protein 5-like)
- manes.01g021100
- manes.01g029500
- manes.01g064900
- manes.02g024700
- manes.02g138100
- manes.03g103300
- manes.05g118800
- manes.06g073000
- manes.06g146100
- manes.06g146200
- manes.06g168700
- manes.08g121500
- manes.09g003300
- manes.09g166300
- manes.12g071700
- manes.12g077000
- manes.12g091100
- manes.13g067900
- manes.13g138500
- manes.14g014000
- manes.14g026900
- manes.14g027000
- manes.14g102600
- manes.15g091300
- manes.16g035800
- manes.16g035900
- manes.16g036000
- manes.17g053300
- manes.17g053400
- manes.17g078600
- manes.s062000

Phytohormone action > signalling peptides > NCRP (non-cysteine-rich-peptide) category > IMA/FEP-peptide activity (3):
manes.14g128000 manes.06g059800 manes.02g090300

Phytohormone action > signalling peptides > NCRP (non-cysteine-rich-peptide) category > PNP-peptide activity (12):
- LOC110600291 (EG45-like domain containing protein)
- LOC110600531 (EG45-like domain containing protein)
- LOC110600621 (EG45-like domain containing protein)
- LOC110601543 (EG45-like domain containing protein)
- LOC110605814 (DNA damage-repair/toleration protein DRT100)
- LOC110611805 (EG45-like domain containing protein)
- LOC110613145 (DNA damage-repair/toleration protein DRT100)
- LOC110616818 (EG45-like domain containing protein)
- LOC110624007 (EG45-like domain containing protein)
- LOC110630673 (EG45-like domain containing protein)
- LOC110631107 (EG45-like domain containing protein)
- manes.16g120700

Phytohormone action > signalling peptides > NCRP (non-cysteine-rich-peptide) category > PSY-peptide activity (10):
LOC110600362, LOC110601782, LOC110613378, LOC110616114, LOC110618030, LOC110621277, manes.01g160300, manes.02g006400, manes.05g103000, manes.09g136400

Phytohormone action > signalling peptides > NCRP (non-cysteine-rich-peptide) category > phytosulfokine activity (13):
- manes.18g048700
- LOC110618399 (phytosulfokines)
- LOC110601759 (phytosulfokine receptor 2)
- LOC110627973 (phytosulfokines 3)
- LOC110629704 (phytosulfokines 3)
- LOC110624144 (phytosulfokine receptor 1)
- LOC110621393 (putative phytosulfokines 6)
- LOC110626990 (putative phytosulfokines 6)
- LOC110618821 (phytosulfokine receptor 1)
- LOC110630747 (phytosulfokines)
- LOC110619506 (phytosulfokine receptor 1)
- LOC110624619 (phytosulfokine receptor 1)
- manes.s041700

Phytohormone action > signalling peptides > NCRP (non-cysteine-rich-peptide) category > CEP-peptide activity (18):
manes.13g126400, manes.17g001300, LOC110604896, LOC110609168, manes.12g100200, LOC110605748, manes.18g033800, manes.13g126500, LOC122722149, manes.13g126300, LOC110606804, manes.12g100000, manes.15g184800, LOC110606082, LOC110627258, manes.12g100300, manes.13g126600, manes.15g096300

Phytohormone action > signalling peptides > NCRP (non-cysteine-rich-peptide) category > CIF-peptide activity (6):
LOC110611036 manes.18g017900 LOC110625520 LOC110606387 manes.05g152400 LOC110616956

Phytohormone action > signalling peptides > NCRP (non-cysteine-rich-peptide) category > IDL-peptide activity (15):
- LOC110600912 (protein phosphatase 2C 70)
- LOC110603667 (receptor-like protein kinase HSL1)
- LOC110604579 (receptor-like protein kinase HSL1)
- LOC110611403 (protein phosphatase 2C 70)
- LOC110628475 (receptor-like protein kinase HSL1)
- LOC110629922 (LRR receptor-like serine/threonine-protein kinase HSL2)
- manes.02g177000
- manes.06g037300
- manes.06g074200
- manes.08g158400
- manes.08g173600
- manes.12g152100
- manes.13g071600
- manes.14g096100
- manes.18g089800

Phytohormone action > signalling peptides > NCRP (non-cysteine-rich-peptide) category > DVL/ROT-peptide activity (22):
- LOC110631201 (small polypeptide DEVIL 4)
- manes.09g067400
- LOC110613903 (small polypeptide DEVIL 19)
- manes.02g005500
- manes.15g022400
- manes.10g049900
- LOC110604245 (small polypeptide DEVIL 3)
- manes.16g065100
- manes.05g021100
- manes.s018700
- LOC122723130 (small polypeptide DEVIL 13-like)
- manes.02g066500
- LOC122724977 (small polypeptide DEVIL 14-like)
- manes.11g010700
- manes.05g139100
- manes.03g185200
- LOC110617509 (small polypeptide DEVIL 4)
- LOC110630075 (small polypeptide DEVIL 13)
- manes.07g117800
- manes.10g028700
- LOC122724457 (small polypeptide DEVIL 16-like)
- manes.05g073900

Phytohormone action > signalling peptides > NCRP (non-cysteine-rich-peptide) category > TDL-peptide activity (5):
LOC110599821, LOC110617139, LOC110618023, manes.03g204800, manes.16g130400

Phytohormone action > signalling peptides > NCRP (non-cysteine-rich-peptide) category > GLV/RGF/CLEL-peptide activity (22):
- LOC110600157 (uncharacterized LOC110600157)
- LOC110600419 (uncharacterized LOC110600419)
- LOC110601788 (LRR receptor-like serine/threonine-protein kinase RGI1)
- LOC110606342 (LRR receptor-like serine/threonine-protein kinase RGI5)
- LOC110606488 (LRR receptor-like serine/threonine-protein kinase RGI1)
- LOC110608675 (LRR receptor-like serine/threonine-protein kinase RGI5)
- LOC110611186 (LRR receptor-like serine/threonine-protein kinase RGI1)
- LOC110614603 (leucine-rich repeat receptor-like serine/threonine-protein kinase RGI4)
- LOC110616308 (root meristem growth factor 10)
- LOC110616486 (uncharacterized LOC110616486)
- LOC110616537 (protein GOLVEN 7)
- LOC110617287 (leucine-rich repeat receptor-like serine/threonine-protein kinase RGI4)
- LOC110628769 (protein GOLVEN 2)
- LOC110628987 (uncharacterized LOC110628987)
- LOC110629735 (LRR receptor-like serine/threonine-protein kinase RGI2)
- LOC110629986 (LRR receptor-like serine/threonine-protein kinase RGI3)
- LOC110630765 (protein GOLVEN 6)
- LOC110630834 (uncharacterized LOC110630834)
- LOC110631169 (uncharacterized LOC110631169)
- manes.06g043400
- manes.06g080100
- manes.s044900

Phytohormone action > signalling peptides > NCRP (non-cysteine-rich-peptide) category > CLE-TDIF-peptide activity (8):
- manes.03g099500
- manes.15g052300
- manes.03g072000
- LOC110618008 (leucine-rich repeat receptor-like protein kinase TDR)
- manes.07g114000
- manes.03g148900
- LOC110600186 (leucine-rich repeat receptor-like protein kinase TDR)
- LOC122721538 (CLAVATA3/ESR (CLE)-related protein 41)

Identifier: 11.10.1
Parent bin: Phytohormone action > signalling peptides
Child terms with annotated genes: Phytohormone action > signalling peptides > NCRP (non-cysteine-rich-peptide) category > PIP/PIPL-peptide activity (20); Phytohormone action > signalling peptides > NCRP (non-cysteine-rich-peptide) category > CLE-peptide activity (38); Phytohormone action > signalling peptides > NCRP (non-cysteine-rich-peptide) category > IMA/FEP-peptide activity (3); Phytohormone action > signalling peptides > NCRP (non-cysteine-rich-peptide) category > PNP-peptide activity (12); Phytohormone action > signalling peptides > NCRP (non-cysteine-rich-peptide) category > PSY-peptide activity (10); Phytohormone action > signalling peptides > NCRP (non-cysteine-rich-peptide) category > phytosulfokine activity (13); Phytohormone action > signalling peptides > NCRP (non-cysteine-rich-peptide) category > CEP-peptide activity (18); Phytohormone action > signalling peptides > NCRP (non-cysteine-rich-peptide) category > CIF-peptide activity (6); Phytohormone action > signalling peptides > NCRP (non-cysteine-rich-peptide) category > IDL-peptide activity (15); Phytohormone action > signalling peptides > NCRP (non-cysteine-rich-peptide) category > DVL/ROT-peptide activity (22); Phytohormone action > signalling peptides > NCRP (non-cysteine-rich-peptide) category > TDL-peptide activity (5); Phytohormone action > signalling peptides > NCRP (non-cysteine-rich-peptide) category > GLV/RGF/CLEL-peptide activity (22); Phytohormone action > signalling peptides > NCRP (non-cysteine-rich-peptide) category > CLE-TDIF-peptide activity (8)
